Ligand: LAMA4
Organism: Equus caballus

Receptors in cell-cell communication lists:
- DAG1: listed by ConnectomeDB2025; inferred from the human pair; PMID 10934193, 16709410
- ITGA3: listed by ConnectomeDB2025; inferred from the human pair; PMID 12454288
- ITGA6: listed by ConnectomeDB2025; inferred from the human pair; PMID 10585296, 12454288
- ITGAV: listed by ConnectomeDB2025; inferred from the human pair; PMID 12454288
- ITGB1: listed by ConnectomeDB2025; inferred from the human pair; PMID 10585296, 12454288
- ITGB3: listed by ConnectomeDB2025; inferred from the human pair; PMID 12454288